Organism: Cucumis sativus

Inferred computationally, by protein orthology, from the curated rice pathway; names of forms and residue numbers follow that pathway's proteins.

Steps in order:

1. L-Glu converts to NAcGlu
Equation: L-Glu + Ac-CoA => NAcGlu + CoA-SH
Compartment: plastid stroma
Catalysed by: LOC101223180, L-glutamate N-acetyltransferase activity, acting on acetyl-CoA as donor (EC 2.3.1.1)
Where:
  L-Glu = L-glutamate(1-)
  Ac-CoA = acetyl-CoA(4-)
  NAcGlu = N-acetyl-L-glutamic acid
  CoA-SH = coenzyme A(4-)
Followed by: step 2

2. Conversion of NAcGlu to N-acetylglutamyl phosphate
Equation: NAcGlu + ATP => N-acetylglutamyl-phosphate + ADP
Compartment: plastid stroma
Catalysed by: LOC101203871, acetylglutamate kinase activity (EC 2.7.2.8)
Where:
  N-acetylglutamyl-phosphate = N-acetyl-L-gamma-glutamyl phosphate
Followed by: step 3

3. Conversion of N-acetylglutamyl phosphate to N-acetyl-L-glutamate-5-semialdehyde
Equation: N-acetylglutamyl-phosphate + NADPH => N-acetyl-L-glutamate 5-semialdehyde + NADP+ + Pi
Compartment: plastid stroma
Catalysed by: LOC101213242, N-acetyl-gamma-glutamyl-phosphate reductase (NADP+) activity (EC 1.2.1.38)
Where:
  N-acetyl-L-glutamate 5-semialdehyde = 2-acetamido-5-oxopentanoic acid
Followed by: step 4

4. Conversion of L-Glu to N-acetyl-L-ornithine
Equation: L-Glu + N-acetyl-L-glutamate 5-semialdehyde => N-acetyl-L-ornithine + 2OG
Compartment: plastid stroma
Catalysed by: LOC101211809, aspartate-semialdehyde dehydrogenase (NADP+) activity (EC 1.2.1.11)
Where:
  N-acetyl-L-ornithine = N(2)-acetyl-L-ornithine
  2OG = 2-oxoglutarate(2-)
Followed by: step 5
Leads on, in another pathway, to: Synthesis of L-Ornithine catalyzed by acetyltransferase

5. Synthesis of L-Ornithine catalyzed by deacetylase
Equation: N-acetyl-L-ornithine + H2O => L-Orn + CH3COO-
Compartment: plastid stroma
Catalysed by: Homologues of Acetylornithine deacetylase, acetylornithine deacetylase activity (EC 3.5.1.16)
Where:
  L-Orn = L-ornithinium(1+)
  CH3COO- = acetic acid
  Homologues of Acetylornithine deacetylase = any of LOC101220309, LOC101220538, LOC101220069

Members (7): LOC101203871, LOC101211809, LOC101213242, LOC101220069, LOC101220309, LOC101220538, LOC101223180

Name of the pathway: Ornithine biosynthesis
Plant Reactome R-CSA-1119539; GO: L-ornithine biosynthetic process (GO:0006592)

Parent pathway: Amino acid biosynthesis